One subsystem of ecModel_batch_curated (Yeast-Species-GEMs, ec_Dekkera_bruxellensis_GEM), a genome-scale metabolic model of Brettanomyces bruxellensis: 688 reactions and 240 genes (part 1 of 4).

reaction | equation | compartment | EC | gene rule | PMID
2-dehydropantoate 2-reductase | 2-dehydropantoate + H+ + NADPH → (R)-pantoate + NADP(+) | cytoplasm | 1.1.1.169 | A0A3F2XXX4_DEKBR | -
pantothenate synthase | (R)-pantoate + ATP + beta-alanine → (R)-pantothenate + AMP + diphosphate + H+ | cytoplasm | 6.3.2.1 | Dekkera_bruxellensis@Seq_2100 or A0A3F2Y5M7_DEKBR or Dekkera_bruxellensis@Seq_5165 or Dekkera_bruxellensis@Seq_5221 or A0A3F2Y3X5_DEKBR | -
aldehyde dehydrogenase (acetaldehyde, NADP) | acetaldehyde + H2O + NADP(+) → acetate + 2 H+ + NADPH | cytoplasm | 1.2.1.4 | Dekkera_bruxellensis@Seq_1901 or A0A3F2Y088_DEKBR or Dekkera_bruxellensis@Seq_5334 | -
acetyl-CoA synthetase (arm) | acetate + ATP + CoA → pmet_r_0112 | cytoplasm | - | A0A3F2Y0X7_DEKBR or A0A3F2Y4B7_DEKBR | -
acetyl-CoA synthetase (No1) | pmet_r_0112 + 2.9551e-08 prot_A0A3F2Y0X7 → acetyl-CoA + AMP + diphosphate | cytoplasm | - | A0A3F2Y0X7_DEKBR | -
2-isopropylmalate synthase | 3-methyl-2-oxobutanoate + acetyl-CoA + H2O → 2-isopropylmalate + CoA + H+ | cytoplasm | 2.3.3.13 | A0A3F2Y4B0_DEKBR or A0A3F2Y743_DEKBR | -
2-isopropylmalate hydratase (reversible) (No1) | 2-isopropylmalate + 3.4875e-09 prot_A0A3F2Y248 → 2-isopropylmaleic acid + H2O | cytoplasm | - | A0A3F2Y248_DEKBR | -
2-isopropylmalate hydratase (No1) | 2-isopropylmaleic acid + H2O + 3.4875e-09 prot_A0A3F2Y248 → 2-isopropylmalate | cytoplasm | - | A0A3F2Y248_DEKBR | -
3-isopropylmalate dehydratase (reversible) (No1) | 2-isopropylmaleic acid + H2O + 3.4875e-09 prot_A0A3F2Y248 → (2R,3S)-3-isopropylmalate | cytoplasm | - | A0A3F2Y248_DEKBR | -
3-isopropylmalate dehydratase (No1) | (2R,3S)-3-isopropylmalate + 3.4875e-09 prot_A0A3F2Y248 → 2-isopropylmaleic acid + H2O | cytoplasm | - | A0A3F2Y248_DEKBR | -
3-isopropylmalate dehydrogenase (No1) | (2R,3S)-3-isopropylmalate + NAD + 6.9444e-06 prot_A0A3F2XX05 → (2S)-2-isopropyl-3-oxosuccinate + H+ + NADH | cytoplasm | - | A0A3F2XX05_DEKBR | -
2-oxo-4-methyl-3-carboxypentanoate decarboxylation (No1) | (2S)-2-isopropyl-3-oxosuccinate + H+ + 2.2474e-07 prot_A0A3F2Y400 → 4-methyl-2-oxopentanoate + CO2 | cytoplasm | - | A0A3F2Y400_DEKBR | -
4-methyl-2-oxopentanoate decarboxylase | 4-methyl-2-oxopentanoate + H+ → 3-methylbutanal + CO2 | cytoplasm | 4.1.1.- | A0A3F2Y4V8_DEKBR | -
aldehyde dehydrogenase (isoamyl alcohol, NADP) | 3-methylbutanal + H+ + NADPH → isoamylol + NADP(+) | cytoplasm | 1.1.1.2 | A0A3F2Y6Q3_DEKBR or A0A3F2Y2F0_DEKBR | -
aldehyde dehydrogenase (indole-3-acetaldehyde, NADP) | H2O + indol-3-ylacetaldehyde + NADP(+) → 2 H+ + indole-3-acetate + NADPH | cytoplasm | 1.2.1.4 | Dekkera_bruxellensis@Seq_1901 or A0A3F2Y088_DEKBR or Dekkera_bruxellensis@Seq_5334 | -
glucose 6-phosphate dehydrogenase (No1) | D-glucose 6-phosphate + NADP(+) + 7.9365e-08 prot_A0A3F2Y2X8 → 6-O-phosphono-D-glucono-1,5-lactone + H+ + NADPH | cytoplasm | - | A0A3F2Y2X8_DEKBR | -
6-phosphogluconolactonase | 6-O-phosphono-D-glucono-1,5-lactone + H2O → 6-phospho-D-gluconate + H+ | cytoplasm | 3.1.1.31 | A0A3F2Y3U6_DEKBR | -
phosphogluconate dehydrogenase (No1) | 6-phospho-D-gluconate + NADP(+) + 3.8052e-06 prot_A0A3F2Y549 → CO2 + D-ribulose 5-phosphate + NADPH | cytoplasm | - | A0A3F2Y549_DEKBR | -
ribose-5-phosphate isomerase | D-ribulose 5-phosphate → ribose-5-phosphate | cytoplasm | 5.3.1.6 | A0A3F2Y2A7_DEKBR | -
phosphoribosylpyrophosphate synthetase | ATP + ribose-5-phosphate → AMP + H+ + PRPP | cytoplasm | 2.7.6.1 | (A0A3F2Y452_DEKBR and A0A3F2XZ36_DEKBR) or (A0A3F2Y452_DEKBR and Dekkera_bruxellensis@Seq_574) or (A0A3F2Y452_DEKBR and A0A3F2Y4D9_DEKBR) or (A0A3F2Y4D9_DEKBR and A0A3F2Y9S6_DEKBR) | -
anthranilate phosphoribosyltransferase | anthranilate + PRPP → diphosphate + N-(5-phospho-beta-D-ribosyl)anthranilate | cytoplasm | 2.4.2.18 | A0A3F2XXH8_DEKBR | -
phosphoribosylanthranilate isomerase | N-(5-phospho-beta-D-ribosyl)anthranilate → 1-(2-carboxyphenylamino)-1-deoxy-D-ribulose 5-phosphate | cytoplasm | 5.3.1.24 | A0A3F2Y3E4_DEKBR | -
indole-3-glycerol-phosphate synthase | 1-(2-carboxyphenylamino)-1-deoxy-D-ribulose 5-phosphate + H+ → 1-C-(indol-3-yl)glycerol 3-phosphate + CO2 + H2O | cytoplasm | 4.1.1.48, 4.1.3.27 | Dekkera_bruxellensis@Seq_3300 | -
tryptophan synthase (indoleglycerol phosphate) (No1) | 1-C-(indol-3-yl)glycerol 3-phosphate + L-serine + 5.7618e-06 prot_A0A3F2Y3U7 → glyceraldehyde 3-phosphate + H2O + L-tryptophan | cytoplasm | - | A0A3F2Y3U7_DEKBR | -
glyceraldehyde-3-phosphate dehydrogenase (No1) | glyceraldehyde 3-phosphate + NAD + phosphate + 6.2846e-07 prot_A0A3F2Y7B1 → 1,3-bisphospho-D-glycerate + H+ + NADH | cytoplasm | - | A0A3F2Y7B1_DEKBR | -
diphosphoglyceromutase (No1) | 1,3-bisphospho-D-glycerate + 8.6806e-08 prot_A0A3F2Y365 → 2,3-bisphospho-D-glyceric acid + H+ | cytoplasm | - | A0A3F2Y365_DEKBR | -
diphosphoglyceromutase (reversible) (No1) | 2,3-bisphospho-D-glyceric acid + H+ + 8.6806e-08 prot_A0A3F2Y365 → 1,3-bisphospho-D-glycerate | cytoplasm | - | A0A3F2Y365_DEKBR | -
phosphoglycerate kinase (No1) | 1,3-bisphospho-D-glycerate + ADP + 1.055e-07 prot_A0A3F2Y7R7 → 3-phosphonato-D-glycerate(3-) + ATP | cytoplasm | - | A0A3F2Y7R7_DEKBR | -
phosphoglycerate mutase (arm) | 3-phosphonato-D-glycerate(3-) → pmet_r_0893 | cytoplasm | - | A0A3F2Y364_DEKBR or A0A3F2Y365_DEKBR | -
phosphoglycerate mutase (No1) | pmet_r_0893 + 8.6806e-08 prot_A0A3F2Y364 → 2-phospho-D-glyceric acid | cytoplasm | - | A0A3F2Y364_DEKBR | -
enolase | 2-phospho-D-glyceric acid → H2O + phosphoenolpyruvate | cytoplasm | 4.2.1.11 | A0A3F2XYX3_DEKBR | -
3-deoxy-D-arabino-heptulosonate 7-phosphate synthetase | D-erythrose 4-phosphate + H2O + phosphoenolpyruvate → 7-phospho-2-dehydro-3-deoxy-D-arabino-heptonic acid + phosphate | cytoplasm | 2.5.1.54 | Dekkera_bruxellensis@Seq_556 or Dekkera_bruxellensis@Seq_293 | -
3-dehydroquinate synthase (No1) | 7-phospho-2-dehydro-3-deoxy-D-arabino-heptonic acid + 1.1111e-08 prot_A0A3F2Y6Q2 → 3-dehydroquinate + phosphate | cytoplasm | - | A0A3F2Y6Q2_DEKBR | -
3-dehydroquinate dehydratase (No1) | 3-dehydroquinate + 8.9606e-07 prot_A0A3F2Y6Q2 → 3-dehydroshikimate + H2O | cytoplasm | - | A0A3F2Y6Q2_DEKBR | -
shikimate dehydrogenase (No1) | 3-dehydroshikimate + H+ + NADPH + 8.4431e-07 prot_A0A3F2Y6Q2 → NADP(+) + shikimate | cytoplasm | - | A0A3F2Y6Q2_DEKBR | -
isocitrate dehydrogenase (NADP) (arm) | isocitrate + NADP(+) → pmet_r_0659 | cytoplasm | - | A0A3F2Y9Z0_DEKBR or A0A3F2Y1S0_DEKBR | -
isocitrate dehydrogenase (NADP) (No1) | pmet_r_0659 + 1.0893e-06 prot_A0A3F2Y9Z0 → 2-oxoglutarate + CO2 + NADPH | cytoplasm | - | A0A3F2Y9Z0_DEKBR | -
glutamate synthase (NADH2) | 2-oxoglutarate + H+ + L-glutamine + NADH → 2 L-glutamate + NAD | cytoplasm | 1.4.1.14 | A0A3F2Y2L1_DEKBR | -
2-aminoadipate transaminase | 2-oxoadipic acid + L-glutamate → 2-oxoglutarate + L-2-aminoadipate | cytoplasm | 2.6.1.39, 2.6.1.57, 2.6.1.7 | A0A3F2Y4N4_DEKBR or Dekkera_bruxellensis@Seq_4663 or A0A3F2YAC1_DEKBR | -
phenylalanine transaminase | 2-oxoglutarate + L-phenylalanine → keto-phenylpyruvate + L-glutamate | cytoplasm | 2.6.1.39, 2.6.1.57 | Dekkera_bruxellensis@Seq_4663 | -
tryptophan transaminase | keto-phenylpyruvate + L-tryptophan → indole-3-pyruvate + L-phenylalanine | cytoplasm | 2.6.1.57, 2.6.1.7 | A0A3F2YA20_DEKBR | -
indole-3-pyruvate decarboxylase | H+ + indole-3-pyruvate → CO2 + indol-3-ylacetaldehyde | cytoplasm | 4.1.1.-, 4.1.1.1, 4.1.1.43, 4.1.1.74 | A0A3F2Y4V8_DEKBR | -
aldehyde dehydrogenase (tryptophol, NAD) (arm) | H+ + indol-3-ylacetaldehyde + NADH → pmet_r_0186 | cytoplasm | - | A0A3F2XYU1_DEKBR or A0A3F2XYX7_DEKBR or A0A3F2Y544_DEKBR or A0A3F2Y1W9_DEKBR | -
aldehyde dehydrogenase (tryptophol, NAD) (No1) | 8.0515e-06 prot_A0A3F2XYU1 + pmet_r_0186 → NAD + tryptophol | cytoplasm | - | A0A3F2XYU1_DEKBR | -
aldehyde dehydrogenase (tryptophol, NAD) (No2) | 8.0515e-06 prot_A0A3F2XYX7 + pmet_r_0186 → NAD + tryptophol | cytoplasm | - | A0A3F2XYX7_DEKBR | -
aldehyde dehydrogenase (tryptophol, NAD) (No3) | 8.0515e-06 prot_A0A3F2Y544 + pmet_r_0186 → NAD + tryptophol | cytoplasm | - | A0A3F2Y544_DEKBR | -
aldehyde dehydrogenase (tryptophol, NAD) (No4) | 8.0515e-06 prot_A0A3F2Y1W9 + pmet_r_0186 → NAD + tryptophol | cytoplasm | - | A0A3F2Y1W9_DEKBR | -
phenylalanine transaminase | L-phenylalanine + pyruvate → keto-phenylpyruvate + L-alanine | cytoplasm | 2.6.1.57, 2.6.1.7 | A0A3F2YA20_DEKBR | -
phenylalanine transaminase (reversible) | keto-phenylpyruvate + L-glutamate → 2-oxoglutarate + L-phenylalanine | cytoplasm | 2.6.1.39, 2.6.1.57 | Dekkera_bruxellensis@Seq_4663 | -
tryptophan transaminase | 2-oxoglutarate + L-tryptophan → indole-3-pyruvate + L-glutamate | cytoplasm | 2.6.1.39, 2.6.1.57 | Dekkera_bruxellensis@Seq_4663 | -
glutamyl-tRNA synthetase | ATP + L-glutamate + tRNA(Glu) → AMP + diphosphate + Glu-tRNA(Glu) | cytoplasm | 6.1.1.17 | A0A3F2XWD7_DEKBR | -
histidinol-phosphate transaminase | 3-(imidazol-4-yl)-2-oxopropyl dihydrogen phosphate + L-glutamate → 2-oxoglutarate + L-histidinol phosphate | cytoplasm | 2.6.1.9 | A0A3F2Y658_DEKBR | -
2-aminoadipate transaminase (reversible) | 2-oxoglutarate + L-2-aminoadipate → 2-oxoadipic acid + L-glutamate | cytoplasm | 2.6.1.39, 2.6.1.57, 2.6.1.7 | A0A3F2Y4N4_DEKBR or Dekkera_bruxellensis@Seq_4663 or A0A3F2YAC1_DEKBR | -
saccharopine dehydrogenase (NADP, L-glutamate forming) | H+ + L-allysine + L-glutamate + NADPH → H2O + L-saccharopine + NADP(+) | cytoplasm | 1.5.1.10 | A0A3F2Y287_DEKBR | -
saccharopine dehydrogenase (NAD, L-lysine forming) (No1) | H2O + L-saccharopine + NAD + 1.4775e-05 prot_A0A3F2Y6B9 → 2-oxoglutarate + H+ + L-lysine + NADH | cytoplasm | - | A0A3F2Y6B9_DEKBR | -
tyrosine transaminase (reversible) | 2-oxoglutarate + L-tyrosine → 3-(4-hydroxyphenyl)pyruvate + L-glutamate | cytoplasm | 2.6.1.39, 2.6.1.57 | Dekkera_bruxellensis@Seq_4663 | -
tyrosine transaminase | 3-(4-hydroxyphenyl)pyruvate + L-glutamate → 2-oxoglutarate + L-tyrosine | cytoplasm | 2.6.1.39, 2.6.1.57 | Dekkera_bruxellensis@Seq_4663 | -
aspartate transaminase (arm) | 2-oxoglutarate + L-aspartate → pmet_r_0216 | cytoplasm | - | A0A3F2Y338_DEKBR or A0A3F2XY64_DEKBR | -
aspartate transaminase (No1) | pmet_r_0216 + 5.2411e-07 prot_A0A3F2Y338 → L-glutamate + oxaloacetate | cytoplasm | - | A0A3F2Y338_DEKBR | -
glutamate decarboxylase (No1) | H+ + L-glutamate + 4.6874e-06 prot_A0A3F2Y8I8 → CO2 + gamma-aminobutyrate | cytoplasm | - | A0A3F2Y8I8_DEKBR | -
aspartate transaminase (reversible) (arm) | L-glutamate + oxaloacetate → pmet_r_0216_REV | cytoplasm | - | A0A3F2Y338_DEKBR or A0A3F2XY64_DEKBR | -
aspartate transaminase (reversible) (No1) | 4.1459e-07 prot_A0A3F2Y338 + pmet_r_0216_REV → 2-oxoglutarate + L-aspartate | cytoplasm | - | A0A3F2Y338_DEKBR | -
isoleucine transaminase (No1) | 2-oxoglutarate + L-isoleucine + 2.584e-07 prot_A0A3F2Y400 → (S)-3-methyl-2-oxopentanoate + L-glutamate | cytoplasm | - | A0A3F2Y400_DEKBR | -
3-methyl-2-oxopentanoate decarboxylase | (S)-3-methyl-2-oxopentanoate + H+ → 2-methylbutanal + CO2 | cytoplasm | 4.1.1.-, 4.1.1.1, 4.1.1.43, 4.1.1.74 | A0A3F2Y4V8_DEKBR | -
aldehyde dehydrogenase (2-methylbutanol, NADP) | 2-methylbutanal + H+ + NADPH → 2-methylbutanol + NADP(+) | cytoplasm | 1.1.1.-, 1.1.1.2 | A0A3F2Y6Q3_DEKBR or A0A3F2Y4U5_DEKBR or A0A3F2Y2F0_DEKBR | -
prephenate dehydrogenase (NADP) (No1) | NADP(+) + prephenate + 1.0562e-05 prot_A0A3F2Y9H9 → 3-(4-hydroxyphenyl)pyruvate + CO2 + NADPH | cytoplasm | - | A0A3F2Y9H9_DEKBR | -
tyrosine transaminase | 3-(4-hydroxyphenyl)pyruvate + L-alanine → L-tyrosine + pyruvate | cytoplasm | 2.6.1.57, 2.6.1.7 | A0A3F2YA20_DEKBR | -
tyrosine transaminase (reversible) | L-tyrosine + pyruvate → 3-(4-hydroxyphenyl)pyruvate + L-alanine | cytoplasm | 2.6.1.57, 2.6.1.7 | A0A3F2YA20_DEKBR | -
alanine glyoxylate aminotransferase | glyoxylate + L-alanine → L-glycine + pyruvate | cytoplasm | 2.6.1.44 | A0A3F2Y1U9_DEKBR | -
phosphoribosylglycinamidine synthetase | 5-phosphoribosylamine + ATP + L-glycine → 5-phospho-ribosyl-glycineamide + ADP + H+ + phosphate | cytoplasm | 6.3.3.1, 6.3.4.13 | A0A3F2Y3X8_DEKBR | -
glycinamide ribotide transformylase | 10-formyl-THF + 5-phospho-ribosyl-glycineamide → 5'-phosphoribosyl-N-formylglycineamide + H+ + THF | cytoplasm | 2.1.2.2 | A0A3F2Y3V4_DEKBR | -
5'-phosphoribosylformyl glycinamidine synthetase | 5'-phosphoribosyl-N-formylglycineamide + ATP + H2O + L-glutamine → 5'-phosphoribosyl-N-formylglycineamidine + ADP + H+ + L-glutamate + phosphate | cytoplasm | 6.3.5.3 | A0A3F2XZD5_DEKBR | -
phopshoribosylaminoimidazole synthetase | 5'-phosphoribosyl-N-formylglycineamidine + ATP → 5'-phosphoribosyl-5-aminoimidazole + ADP + 2 H+ + phosphate | cytoplasm | 6.3.3.1, 6.3.4.13 | A0A3F2Y3X8_DEKBR | -
phosphoribosylaminoimidazole-carboxylase (No1) | 5'-phosphoribosyl-5-aminoimidazole + ATP + CO2 + H2O + 3.6075e-06 prot_A0A3F2Y144 → ADP + H+ + phosphate + phosphoribosyl-carboxy-aminoimidazole | cytoplasm | - | A0A3F2Y144_DEKBR | -
phosphoribosyl amino imidazolesuccinocarbozamide synthetase | ATP + L-aspartate + phosphoribosyl-carboxy-aminoimidazole → 5'-phosphoribosyl-4-(N-succinocarboxamide)-5-aminoimidazole + ADP + H+ + phosphate | cytoplasm | 6.3.2.6 | A0A3F2Y851_DEKBR | -
adenylosuccinate lyase (AICAR) | 5'-phosphoribosyl-4-(N-succinocarboxamide)-5-aminoimidazole → AICAR + fumarate | cytoplasm | 4.3.2.2 | Dekkera_bruxellensis@Seq_4651 | -
phosphoribosylaminoimidazolecarboxamide formyltransferase | 10-formyl-THF + AICAR → phosphoribosyl-formamido-carboxamide + THF | cytoplasm | 2.1.2.3, 3.5.4.10 | A0A3F2Y947_DEKBR | -
inosine monophosphate cyclohydrolase | phosphoribosyl-formamido-carboxamide → H2O + IMP | cytoplasm | 2.1.2.3, 3.5.4.10 | A0A3F2Y947_DEKBR | -
inosine monophosphate cyclohydrolase (reversible) | H2O + IMP → phosphoribosyl-formamido-carboxamide | cytoplasm | 2.1.2.3, 3.5.4.10 | A0A3F2Y947_DEKBR | -
phosphoribosylaminoimidazolecarboxamide formyltransferase (reversible) | phosphoribosyl-formamido-carboxamide + THF → 10-formyl-THF + AICAR | cytoplasm | 2.1.2.3, 3.5.4.10 | A0A3F2Y947_DEKBR | -
IMP dehydrogenase (No1) | H2O + IMP + NAD + 5.2411e-05 prot_A0A3F2Y5I7 → H+ + NADH + xanthosine-5-phosphate | cytoplasm | - | A0A3F2Y5I7_DEKBR | -
glycine hydroxymethyltransferase (No1) | L-serine + THF + 4.3403e-07 prot_A0A3F2Y108 → 5,10-methylenetetrahydrofolate + H2O + L-glycine | cytoplasm | - | A0A3F2Y108_DEKBR | -
glycine hydroxymethyltransferase (reversible) (No1) | 5,10-methylenetetrahydrofolate + H2O + L-glycine + 4.3403e-07 prot_A0A3F2Y108 → L-serine + THF | cytoplasm | - | A0A3F2Y108_DEKBR | -
fumarase, cytoplasmic | fumarate + H2O → (S)-malate | cytoplasm | 4.2.1.2 | A0A3F2XWP0_DEKBR | -
fumarase, cytoplasmic (reversible) | (S)-malate → fumarate + H2O | cytoplasm | 4.2.1.2 | A0A3F2XWP0_DEKBR | -
adenylosuccinate lyase (reversible) | AMP + fumarate → adenylo-succinate | cytoplasm | 4.3.2.2 | Dekkera_bruxellensis@Seq_4651 | -
adenylosuccinate lyase | adenylo-succinate → AMP + fumarate | cytoplasm | 4.3.2.2 | Dekkera_bruxellensis@Seq_4651 | -
argininosuccinate lyase (reversible) | fumarate + L-arginine → (N(omega)-L-arginino)succinic acid | cytoplasm | 4.3.2.1 | ARG4 [A0A3F2Y875_DEKBR] | -
argininosuccinate lyase | (N(omega)-L-arginino)succinic acid → fumarate + L-arginine | cytoplasm | 4.3.2.1 | ARG4 [A0A3F2Y875_DEKBR] | -
argininosuccinate synthase (reversible) | (N(omega)-L-arginino)succinic acid + AMP + diphosphate + H+ → ATP + L-aspartate + L-citrulline | cytoplasm | 6.3.4.5 | A0A3F2Y6D1_DEKBR | -
argininosuccinate synthase | ATP + L-aspartate + L-citrulline → (N(omega)-L-arginino)succinic acid + AMP + diphosphate + H+ | cytoplasm | 6.3.4.5 | A0A3F2Y6D1_DEKBR | -
asparagine synthase (glutamine-hydrolysing) | ATP + H2O + L-aspartate + L-glutamine → AMP + diphosphate + H+ + L-asparagine + L-glutamate | cytoplasm | 6.3.5.4 | A0A3F2Y0U6_DEKBR | -
isoleucine transaminase (reversible) (No1) | (S)-3-methyl-2-oxopentanoate + L-glutamate + 2.584e-07 prot_A0A3F2Y400 → 2-oxoglutarate + L-isoleucine | cytoplasm | - | A0A3F2Y400_DEKBR | -
L-erythro-4-hydroxyglutamate:2-oxoglutarate aminotransferase (No1) | 2-oxoglutarate + erythro-4-hydroxy-L-glutamic acid + 8.6266e-07 prot_A0A3F2Y338 → 4-hydroxy-2-oxoglutarate + L-glutamate | cytoplasm | - | A0A3F2Y338_DEKBR | -
leucine transaminase (reversible) (No1) | 4-methyl-2-oxopentanoate + L-glutamate + 2.584e-07 prot_A0A3F2Y400 → 2-oxoglutarate + L-leucine | cytoplasm | - | A0A3F2Y400_DEKBR | -
leucine transaminase (No1) | 2-oxoglutarate + L-leucine + 3.0933e-07 prot_A0A3F2Y400 → 4-methyl-2-oxopentanoate + L-glutamate | cytoplasm | - | A0A3F2Y400_DEKBR | -
valine transaminase (reversible) (No1) | 3-methyl-2-oxobutanoate + L-glutamate + 2.584e-07 prot_A0A3F2Y400 → 2-oxoglutarate + L-valine | cytoplasm | - | A0A3F2Y400_DEKBR | -
ornithine transaminase (No1) | 2-oxoglutarate + ornithine + 0.0083417 prot_A0A3F2Y5V1 → L-glutamate + L-glutamic 5-semialdehyde | cytoplasm | - | CAR2 [A0A3F2Y5V1_DEKBR] | -
valine transaminase (No1) | 2-oxoglutarate + L-valine + 2.2474e-07 prot_A0A3F2Y400 → 3-methyl-2-oxobutanoate + L-glutamate | cytoplasm | - | A0A3F2Y400_DEKBR | -
3-methyl-2-oxobutanoate decarboxylase | 3-methyl-2-oxobutanoate + H+ → CO2 + isobutyraldehyde | cytoplasm | 4.1.1.-, 4.1.1.1, 4.1.1.43, 4.1.1.74 | A0A3F2Y4V8_DEKBR | -
aldehyde dehydrogenase (isobutyl alcohol, NADP) | H+ + isobutyraldehyde + NADPH → isobutanol + NADP(+) | cytoplasm | 1.1.1.2 | A0A3F2Y6Q3_DEKBR or A0A3F2Y2F0_DEKBR | -
aldehyde dehydrogenase (isobutyl alcohol, NAD) (arm) | H+ + isobutyraldehyde + NADH → pmet_r_0182 | cytoplasm | - | A0A3F2XYU1_DEKBR or A0A3F2XYX7_DEKBR or A0A3F2Y544_DEKBR or A0A3F2Y1W9_DEKBR | -
aldehyde dehydrogenase (isobutyl alcohol, NAD) (No1) | 8.0515e-06 prot_A0A3F2XYU1 + pmet_r_0182 → isobutanol + NAD | cytoplasm | - | A0A3F2XYU1_DEKBR | -
aldehyde dehydrogenase (isobutyl alcohol, NAD) (No2) | 8.0515e-06 prot_A0A3F2XYX7 + pmet_r_0182 → isobutanol + NAD | cytoplasm | - | A0A3F2XYX7_DEKBR | -
aldehyde dehydrogenase (isobutyl alcohol, NAD) (No3) | 8.0515e-06 prot_A0A3F2Y544 + pmet_r_0182 → isobutanol + NAD | cytoplasm | - | A0A3F2Y544_DEKBR | -
aldehyde dehydrogenase (isobutyl alcohol, NAD) (No4) | 8.0515e-06 prot_A0A3F2Y1W9 + pmet_r_0182 → isobutanol + NAD | cytoplasm | - | A0A3F2Y1W9_DEKBR | -
aspartate kinase | ATP + L-aspartate → 4-phospho-L-aspartate + ADP | cytoplasm | 2.7.2.4 | A0A3F2YA09_DEKBR | -
aspartate-semialdehyde dehydrogenase | 4-phospho-L-aspartate + H+ + NADPH → L-aspartate 4-semialdehyde + NADP(+) + phosphate | cytoplasm | 1.2.1.11 | A0A3F2Y4C8_DEKBR | -
homoserine dehydrogenase (NADH) | H+ + L-aspartate 4-semialdehyde + NADH → L-homoserine + NAD | cytoplasm | 1.1.1.3 | A0A3F2Y7I8_DEKBR | -
homoserine kinase | ATP + L-homoserine → ADP + H+ + O-phospho-L-homoserine | cytoplasm | 2.7.1.39 | A0A3F2Y4R2_DEKBR | -
threonine synthase | H2O + O-phospho-L-homoserine → L-threonine + phosphate | cytoplasm | 4.2.3.1 | Dekkera_bruxellensis@Seq_5182 | -
threonine aldolase | L-threonine → acetaldehyde + L-glycine | cytoplasm | 4.1.2.48 | A0A3F2Y2S5_DEKBR | -
acetaldehyde condensation | 2 acetaldehyde → (R)-acetoin | cytoplasm | 4.1.1.-, 4.1.1.1, 4.1.1.43, 4.1.1.74 | A0A3F2Y4V8_DEKBR | -
pyruvate decarboxylase (acetoin-forming) | acetaldehyde + H+ + pyruvate → (R)-acetoin + CO2 | cytoplasm | 4.1.1.-, 4.1.1.1, 4.1.1.43, 4.1.1.74 | A0A3F2Y4V8_DEKBR | -
alcohol dehydrogenase, (acetaldehyde to ethanol) | acetaldehyde + H+ + NADH → ethanol + NAD | cytoplasm | 1.1.1.1 | A0A3F2XYU1_DEKBR or A0A3F2Y544_DEKBR or A0A3F2Y1W9_DEKBR | -
alcohol dehydrogenase (ethanol to acetaldehyde) | ethanol + NAD → acetaldehyde + H+ + NADH | cytoplasm | 1.1.1.1 | A0A3F2XYU1_DEKBR or A0A3F2Y544_DEKBR or A0A3F2Y1W9_DEKBR | -
acetaldehyde dehydrogenase | acetaldehyde + H2O + NAD → acetate + H+ + NADH | cytoplasm | 1.2.1.3 | A0A3F2Y8B2_DEKBR or Dekkera_bruxellensis@Seq_1901 or A0A3F2Y088_DEKBR or Dekkera_bruxellensis@Seq_3524 or A0A3F2Y1N1_DEKBR or Dekkera_bruxellensis@Seq_5334 or A0A3F2Y0B8_DEKBR | -
homoserine dehydrogenase (NADP) | H+ + L-aspartate 4-semialdehyde + NADPH → L-homoserine + NADP(+) | cytoplasm | 1.1.1.3 | A0A3F2Y7I8_DEKBR | -
pyruvate decarboxylase | H+ + pyruvate → acetaldehyde + CO2 | cytoplasm | 4.1.1.-, 4.1.1.1, 4.1.1.43, 4.1.1.74 | A0A3F2Y4V8_DEKBR | -
phenylalanine transaminase (reversible) | keto-phenylpyruvate + L-alanine → L-phenylalanine + pyruvate | cytoplasm | 2.6.1.57, 2.6.1.7 | A0A3F2YA20_DEKBR | -
aldehyde dehydrogenase (2-methylbutanol, NAD) (arm) | 2-methylbutanal + H+ + NADH → pmet_r_0166 | cytoplasm | - | A0A3F2XYU1_DEKBR or A0A3F2XYX7_DEKBR or A0A3F2Y544_DEKBR or A0A3F2Y1W9_DEKBR | -
aldehyde dehydrogenase (2-methylbutanol, NAD) (No1) | pmet_r_0166 + 8.0515e-06 prot_A0A3F2XYU1 → 2-methylbutanol + NAD | cytoplasm | - | A0A3F2XYU1_DEKBR | -
aldehyde dehydrogenase (2-methylbutanol, NAD) (No2) | pmet_r_0166 + 8.0515e-06 prot_A0A3F2XYX7 → 2-methylbutanol + NAD | cytoplasm | - | A0A3F2XYX7_DEKBR | -
aldehyde dehydrogenase (2-methylbutanol, NAD) (No3) | pmet_r_0166 + 8.0515e-06 prot_A0A3F2Y544 → 2-methylbutanol + NAD | cytoplasm | - | A0A3F2Y544_DEKBR | -
aldehyde dehydrogenase (2-methylbutanol, NAD) (No4) | pmet_r_0166 + 8.0515e-06 prot_A0A3F2Y1W9 → 2-methylbutanol + NAD | cytoplasm | - | A0A3F2Y1W9_DEKBR | -
aspartate transaminase (reversible) (No2) | 4.1459e-07 prot_A0A3F2XY64 + pmet_r_0216_REV → 2-oxoglutarate + L-aspartate | cytoplasm | - | A0A3F2XY64_DEKBR | -
phosphoenolpyruvate carboxykinase | ATP + oxaloacetate → ADP + CO2 + phosphoenolpyruvate | cytoplasm | 4.1.1.49 | A0A3F2Y9C1_DEKBR | -
pyruvate kinase | ADP + H+ + phosphoenolpyruvate → ATP + pyruvate | cytoplasm | 2.7.1.40 | Dekkera_bruxellensis@Seq_5579 | -
enolase (reversible) | H2O + phosphoenolpyruvate → 2-phospho-D-glyceric acid | cytoplasm | 4.2.1.11 | A0A3F2XYX3_DEKBR | -
phosphoglycerate mutase (reversible) (arm) | 2-phospho-D-glyceric acid → pmet_r_0893_REV | cytoplasm | - | A0A3F2Y364_DEKBR or A0A3F2Y365_DEKBR | -
phosphoglycerate mutase (reversible) (No1) | 8.6806e-08 prot_A0A3F2Y364 + pmet_r_0893_REV → 3-phosphonato-D-glycerate(3-) | cytoplasm | - | A0A3F2Y364_DEKBR | -
phosphoglycerate kinase (reversible) (No1) | 3-phosphonato-D-glycerate(3-) + ATP + 3.0325e-07 prot_A0A3F2Y7R7 → 1,3-bisphospho-D-glycerate + ADP | cytoplasm | - | A0A3F2Y7R7_DEKBR | -
glyceraldehyde-3-phosphate dehydrogenase (reversible) (No1) | 1,3-bisphospho-D-glycerate + H+ + NADH + 3.7742e-06 prot_A0A3F2Y7B1 → glyceraldehyde 3-phosphate + NAD + phosphate | cytoplasm | - | A0A3F2Y7B1_DEKBR | -
transaldolase (No1) | glyceraldehyde 3-phosphate + sedoheptulose 7-phosphate + 2.1368e-05 prot_A0A3F2XWF2 → D-erythrose 4-phosphate + D-fructose 6-phosphate | cytoplasm | - | A0A3F2XWF2_DEKBR | -
transketolase 2 (No1) | D-erythrose 4-phosphate + D-xylulose 5-phosphate + 2.2806e-06 prot_A0A3F2Y710 → D-fructose 6-phosphate + glyceraldehyde 3-phosphate | cytoplasm | - | A0A3F2Y710_DEKBR | -
phosphofructokinase (arm) | ATP + D-fructose 6-phosphate → pmet_r_0886 | cytoplasm | - | A0A3F2Y005_DEKBR or A0A3F2XXQ1_DEKBR | -
phosphofructokinase (No1) | pmet_r_0886 + 7.7809e-07 prot_A0A3F2Y005 → ADP + D-fructose 1,6-bisphosphate + H+ | cytoplasm | - | A0A3F2Y005_DEKBR | -
fructose-bisphosphatase | D-fructose 1,6-bisphosphate + H2O → D-fructose 6-phosphate + phosphate | cytoplasm | 3.1.3.11 | A0A3F2Y290_DEKBR | -
glucose-6-phosphate isomerase (reversible) (No1) | D-fructose 6-phosphate + 4.2735e-07 prot_A0A3F2Y746 → D-glucose 6-phosphate | cytoplasm | - | A0A3F2Y746_DEKBR | -
phosphoglucomutase | D-glucose 6-phosphate → D-glucose 1-phosphate | cytoplasm | 5.4.2.2 | A0A3F2Y1L3_DEKBR | -
phosphoglucomutase (reversible) | D-glucose 1-phosphate → D-glucose 6-phosphate | cytoplasm | 5.4.2.2 | A0A3F2Y1L3_DEKBR | -
glucose-6-phosphate isomerase (No1) | D-glucose 6-phosphate + 1.0046e-07 prot_A0A3F2Y746 → D-fructose 6-phosphate | cytoplasm | - | A0A3F2Y746_DEKBR | -
mannose-6-phosphate isomerase (reversible) (No1) | D-fructose 6-phosphate + 1.9701e-06 prot_A0A3F2Y9P9 → D-mannose 6-phosphate | cytoplasm | - | A0A3F2Y9P9_DEKBR | -
mannose-6-phosphate isomerase (No1) | D-mannose 6-phosphate + 1.1795e-08 prot_A0A3F2Y9P9 → D-fructose 6-phosphate | cytoplasm | - | A0A3F2Y9P9_DEKBR | -
transaldolase (reversible) (No1) | D-erythrose 4-phosphate + D-fructose 6-phosphate + 1.213e-05 prot_A0A3F2XWF2 → glyceraldehyde 3-phosphate + sedoheptulose 7-phosphate | cytoplasm | - | A0A3F2XWF2_DEKBR | -
fructose-bisphosphate aldolase (reversible) (No1) | dihydroxyacetone phosphate + glyceraldehyde 3-phosphate + 0.13889 prot_A0A3F2Y9V2 → D-fructose 1,6-bisphosphate | cytoplasm | - | A0A3F2Y9V2_DEKBR | -
fructose-bisphosphate aldolase (No1) | D-fructose 1,6-bisphosphate + 4.3066e-06 prot_A0A3F2Y9V2 → dihydroxyacetone phosphate + glyceraldehyde 3-phosphate | cytoplasm | - | A0A3F2Y9V2_DEKBR | -
glycerol-3-phosphate dehydrogenase (NAD) (No1) | dihydroxyacetone phosphate + H+ + NADH + 7.1225e-07 prot_A0A3F2Y141 → glycerol 3-phosphate + NAD | cytoplasm | - | A0A3F2Y141_DEKBR | -
triose-phosphate isomerase (No1) | dihydroxyacetone phosphate + 3.4722e-07 prot_A0A3F2Y7F9 → glyceraldehyde 3-phosphate | cytoplasm | - | TPI1 [A0A3F2Y7F9_DEKBR] | -
transketolase 1 (reversible) (No1) | glyceraldehyde 3-phosphate + sedoheptulose 7-phosphate + 2.2806e-06 prot_A0A3F2Y710 → D-xylulose 5-phosphate + ribose-5-phosphate | cytoplasm | - | A0A3F2Y710_DEKBR | -
transketolase 1 (No1) | D-xylulose 5-phosphate + ribose-5-phosphate + 2.2806e-06 prot_A0A3F2Y710 → glyceraldehyde 3-phosphate + sedoheptulose 7-phosphate | cytoplasm | - | A0A3F2Y710_DEKBR | -
transketolase 2 (reversible) (No1) | D-fructose 6-phosphate + glyceraldehyde 3-phosphate + 2.2806e-06 prot_A0A3F2Y710 → D-erythrose 4-phosphate + D-xylulose 5-phosphate | cytoplasm | - | A0A3F2Y710_DEKBR | -
sedoheptulose 1,7-bisphosphate D-glyceraldehyde-3-phosphate-lyase (reversible) (No1) | D-erythrose 4-phosphate + dihydroxyacetone phosphate + 0.13889 prot_A0A3F2Y9V2 → sedoheptulose 1,7-bisphosphate | cytoplasm | - | A0A3F2Y9V2_DEKBR | -
sedoheptulose bisphosphatase | sedoheptulose 1,7-bisphosphate → phosphate + sedoheptulose 7-phosphate | cytoplasm | 3.1.3.37 | A0A3F2Y5J8_DEKBR | -
phosphofructokinase (s7p) (arm) | ATP + sedoheptulose 7-phosphate → pmet_r_0887 | cytoplasm | - | A0A3F2Y005_DEKBR or A0A3F2XXQ1_DEKBR | -
phosphofructokinase (s7p) (No1) | 7.7809e-07 prot_A0A3F2Y005 + pmet_r_0887 → ADP + H+ + sedoheptulose 1,7-bisphosphate | cytoplasm | - | A0A3F2Y005_DEKBR | -
sedoheptulose 1,7-bisphosphate D-glyceraldehyde-3-phosphate-lyase (No1) | sedoheptulose 1,7-bisphosphate + 0.092593 prot_A0A3F2Y9V2 → D-erythrose 4-phosphate + dihydroxyacetone phosphate | cytoplasm | - | A0A3F2Y9V2_DEKBR | -
D-fructose 1-phosphate D-glyceraldehyde-3-phosphate-lyase (reversible) (No1) | D-glyceraldehyde + dihydroxyacetone phosphate + 0.13889 prot_A0A3F2Y9V2 → D-fructose 1-phosphate | cytoplasm | - | A0A3F2Y9V2_DEKBR | -
D-fructose 1-phosphate D-glyceraldehyde-3-phosphate-lyase (No1) | D-fructose 1-phosphate + 4.5687e-05 prot_A0A3F2Y9V2 → D-glyceraldehyde + dihydroxyacetone phosphate | cytoplasm | - | A0A3F2Y9V2_DEKBR | -
phosphofructokinase (s7p) (No2) | 7.7809e-07 prot_A0A3F2XXQ1 + pmet_r_0887 → ADP + H+ + sedoheptulose 1,7-bisphosphate | cytoplasm | - | A0A3F2XXQ1_DEKBR | -
ribulose 5-phosphate 3-epimerase (reversible) (No1) | D-xylulose 5-phosphate + 2.1368e-07 prot_A0A3F2XYT3 → D-ribulose 5-phosphate | cytoplasm | - | A0A3F2XYT3_DEKBR | -
ribulose 5-phosphate 3-epimerase (No1) | D-ribulose 5-phosphate + 3.9124e-08 prot_A0A3F2XYT3 → D-xylulose 5-phosphate | cytoplasm | - | A0A3F2XYT3_DEKBR | -
triose-phosphate isomerase (reversible) (No1) | glyceraldehyde 3-phosphate + 1.7944e-10 prot_A0A3F2Y7F9 → dihydroxyacetone phosphate | cytoplasm | - | TPI1 [A0A3F2Y7F9_DEKBR] | -
phosphopentomutase (reversible) | ribose-5-phosphate → alpha-D-ribose 1-phosphate(2-) | cytoplasm | 5.4.2.2, 5.4.2.7 | A0A3F2Y1L3_DEKBR or A0A3F2Y7F2_DEKBR | -
phosphopentomutase | alpha-D-ribose 1-phosphate(2-) → ribose-5-phosphate | cytoplasm | 5.4.2.2, 5.4.2.7 | A0A3F2Y1L3_DEKBR or A0A3F2Y7F2_DEKBR | -
ribose-5-phosphate isomerase (reversible) | ribose-5-phosphate → D-ribulose 5-phosphate | cytoplasm | 5.3.1.6 | A0A3F2Y2A7_DEKBR | -
guanosine phosphorylase (reversible) (No1) | alpha-D-ribose 1-phosphate(2-) + guanine + 1.7581e-06 prot_A0A3F2XZW0 → guanosine + phosphate | cytoplasm | - | A0A3F2XZW0_DEKBR | -
guanosine phosphorylase (No1) | guanosine + phosphate + 3.171e-07 prot_A0A3F2XZW0 → alpha-D-ribose 1-phosphate(2-) + guanine | cytoplasm | - | A0A3F2XZW0_DEKBR | -
inosine phosphorylase (reversible) (No1) | alpha-D-ribose 1-phosphate(2-) + hypoxanthine + 2.1872e-06 prot_A0A3F2XZW0 → inosine + phosphate | cytoplasm | - | A0A3F2XZW0_DEKBR | -
inosine phosphorylase (No1) | inosine + phosphate + 9.9206e-09 prot_A0A3F2XZW0 → alpha-D-ribose 1-phosphate(2-) + hypoxanthine | cytoplasm | - | A0A3F2XZW0_DEKBR | -
hypoxanthine phosphoribosyltransferase (Hypoxanthine) | hypoxanthine + PRPP → diphosphate + IMP | cytoplasm | 2.4.2.8 | A0A3F2Y6W9_DEKBR | -
guanine phosphoribosyltransferase | guanine + PRPP → diphosphate + GMP | cytoplasm | 2.4.2.8 | A0A3F2Y6W9_DEKBR | -
phosphomannomutase (reversible) (No1) | D-mannose 6-phosphate + 2.0591e-06 prot_A0A3F2Y282 → D-mannose 1-phosphate | cytoplasm | - | A0A3F2Y282_DEKBR | -
mannose-1-phosphate guanylyltransferase | D-mannose 1-phosphate + GTP + H+ → diphosphate + GDP-alpha-D-mannose | cytoplasm | 2.7.7.13 | A0A3F2Y7A7_DEKBR | -
phosphomannomutase (No1) | D-mannose 1-phosphate + 6.3131e-05 prot_A0A3F2Y282 → D-mannose 6-phosphate | cytoplasm | - | A0A3F2Y282_DEKBR | -
phosphofructokinase (No2) | pmet_r_0886 + 7.7809e-07 prot_A0A3F2XXQ1 → ADP + D-fructose 1,6-bisphosphate + H+ | cytoplasm | - | A0A3F2XXQ1_DEKBR | -
phosphoglycerate mutase (reversible) (No2) | 8.6806e-08 prot_A0A3F2Y365 + pmet_r_0893_REV → 3-phosphonato-D-glycerate(3-) | cytoplasm | - | A0A3F2Y365_DEKBR | -
3-phosphoshikimate 1-carboxyvinyltransferase (No1) | 3-phosphoshikimic acid + phosphoenolpyruvate + 2.7778e-06 prot_A0A3F2Y6Q2 → 5-O-(1-carboxyvinyl)-3-phosphoshikimic acid + phosphate | cytoplasm | - | A0A3F2Y6Q2_DEKBR | -
chorismate synthase (No1) | 5-O-(1-carboxyvinyl)-3-phosphoshikimic acid + 0.00031928 prot_A0A3F2Y3K8 → chorismate + phosphate | cytoplasm | - | A0A3F2Y3K8_DEKBR | -
anthranilate synthase | chorismate + L-glutamine → anthranilate + H+ + L-glutamate + pyruvate | cytoplasm | 4.1.3.27 | A0A3F2Y683_DEKBR and Dekkera_bruxellensis@Seq_3300 | -
chorismate mutase (No1) | chorismate + 7.5896e-10 prot_A0A3F2Y2D7 → prephenate | cytoplasm | - | A0A3F2Y2D7_DEKBR | -
prephenate dehydratase | H+ + prephenate → CO2 + H2O + keto-phenylpyruvate | cytoplasm | 4.2.1.51 | A0A3F2XZR5_DEKBR | -
aspartate transaminase (No2) | pmet_r_0216 + 5.2411e-07 prot_A0A3F2XY64 → L-glutamate + oxaloacetate | cytoplasm | - | A0A3F2XY64_DEKBR | -
histidinol-phosphatase (No1) | H2O + L-histidinol phosphate + 1.298e-07 prot_A0A3F2Y7K4 → L-histidinol + phosphate | cytoplasm | - | A0A3F2Y7K4_DEKBR | -
histidinol dehydrogenase (No1) | H2O + L-histidinol + 2 NAD + 7.9365e-06 prot_A0A3F2Y1R4 → 3 H+ + L-histidine + 2 NADH | cytoplasm | - | A0A3F2Y1R4_DEKBR | -
L-aminoadipate-semialdehyde dehydrogenase (NADPH) | ATP + H+ + L-2-aminoadipate + NADPH → AMP + diphosphate + L-allysine + NADP(+) | cytoplasm | 1.2.1.31, 1.2.1.95, 2.7.8.7 | A0A3F2XX74_DEKBR and Dekkera_bruxellensis@Seq_4316 | -
isocitrate dehydrogenase (NADP) (No2) | pmet_r_0659 + 1.0893e-06 prot_A0A3F2Y1S0 → 2-oxoglutarate + CO2 + NADPH | cytoplasm | - | A0A3F2Y1S0_DEKBR | -
shikimate kinase (No1) | ATP + shikimate + 6.4901e-07 prot_A0A3F2Y6Q2 → 3-phosphoshikimic acid + ADP + H+ | cytoplasm | - | A0A3F2Y6Q2_DEKBR | -
phosphoglycerate mutase (No2) | 8.6806e-08 prot_A0A3F2Y365 + pmet_r_0893 → 2-phospho-D-glyceric acid | cytoplasm | - | A0A3F2Y365_DEKBR | -
phosphoribosylpyrophosphate amidotransferase (No1) | H2O + L-glutamine + PRPP + 1.3355e-07 prot_A0A3F2Y857 → 5-phosphoribosylamine + diphosphate + L-glutamate | cytoplasm | - | A0A3F2Y857_DEKBR | -
aldehyde dehydrogenase (isoamyl alcohol, NAD) (arm) | 3-methylbutanal + H+ + NADH → pmet_r_0179 | cytoplasm | - | A0A3F2XYU1_DEKBR or A0A3F2XYX7_DEKBR or A0A3F2Y544_DEKBR or A0A3F2Y1W9_DEKBR | -
aldehyde dehydrogenase (isoamyl alcohol, NAD) (No1) | 8.0515e-06 prot_A0A3F2XYU1 + pmet_r_0179 → isoamylol + NAD | cytoplasm | - | A0A3F2XYU1_DEKBR | -
aldehyde dehydrogenase (isoamyl alcohol, NAD) (No2) | 8.0515e-06 prot_A0A3F2XYX7 + pmet_r_0179 → isoamylol + NAD | cytoplasm | - | A0A3F2XYX7_DEKBR | -
aldehyde dehydrogenase (isoamyl alcohol, NAD) (No3) | 8.0515e-06 prot_A0A3F2Y544 + pmet_r_0179 → isoamylol + NAD | cytoplasm | - | A0A3F2Y544_DEKBR | -
aldehyde dehydrogenase (isoamyl alcohol, NAD) (No4) | 8.0515e-06 prot_A0A3F2Y1W9 + pmet_r_0179 → isoamylol + NAD | cytoplasm | - | A0A3F2Y1W9_DEKBR | -
acetyl-CoA C-acetyltransferase | 2 acetyl-CoA → acetoacetyl-CoA + CoA | cytoplasm | 2.3.1.9 | A0A3F2Y8B3_DEKBR | -
hydroxymethylglutaryl CoA synthase | acetoacetyl-CoA + acetyl-CoA + H2O → 3-hydroxy-3-methylglutaryl-CoA + CoA + H+ | cytoplasm | 2.3.3.10 | Dekkera_bruxellensis@Seq_1358 | -
hydroxymethylglutaryl CoA reductase (No1) | 3-hydroxy-3-methylglutaryl-CoA + 2 H+ + 2 NADPH + 0.000191571 prot_A0A3F2XYL4 → (R)-mevalonate + CoA + 2 NADP(+) | cytoplasm | - | A0A3F2XYL4_DEKBR | -
mevalonate kinase (atp) (No1) | (R)-mevalonate + ATP + 1.8408e-06 prot_A0A3F2Y625 → (R)-5-phosphomevalonic acid + ADP + H+ | cytoplasm | - | A0A3F2Y625_DEKBR | -
phosphomevalonate kinase | (R)-5-phosphomevalonic acid + ATP → (R)-5-diphosphomevalonic acid + ADP | cytoplasm | 2.7.4.2 | A0A3F2XXL7_DEKBR | -
mevalonate pyrophoshate decarboxylase (No1) | (R)-5-diphosphomevalonic acid + ATP + 4.7081e-05 prot_A0A3F2Y705 → ADP + CO2 + isopentenyl diphosphate + phosphate | cytoplasm | - | A0A3F2Y705_DEKBR | -
dimethylallyltranstransferase | isopentenyl diphosphate + prenyl diphosphate(3-) → diphosphate + geranyl diphosphate | cytoplasm | 2.5.1.1, 2.5.1.10 | A0A3F2Y724_DEKBR | -
geranyltranstransferase | geranyl diphosphate + isopentenyl diphosphate → farnesyl diphosphate + diphosphate | cytoplasm | 2.5.1.1, 2.5.1.10 | A0A3F2Y724_DEKBR | -
farnesyltranstransferase | farnesyl diphosphate + isopentenyl diphosphate → geranylgeranyl diphosphate + diphosphate | cytoplasm | 2.5.1.-, 2.5.1.1, 2.5.1.10, 2.5.1.29 | A0A3F2Y0M9_DEKBR | -
squalene synthase | 2 farnesyl diphosphate + H+ + NADPH → 2 diphosphate + NADP(+) + squalene | cytoplasm | 2.5.1.21 | A0A3F2Y3S5_DEKBR | -
isopentenyl-diphosphate D-isomerase | isopentenyl diphosphate → prenyl diphosphate(3-) | cytoplasm | 5.3.3.2 | A0A3F2XY94_DEKBR | -
isopentenyl-diphosphate D-isomerase (reversible) | prenyl diphosphate(3-) → isopentenyl diphosphate | cytoplasm | 5.3.3.2 | A0A3F2XY94_DEKBR | -
mevalonate kinase (ctp) (No1) | (R)-mevalonate + CTP + 1.9317e-06 prot_A0A3F2Y625 → (R)-5-phosphomevalonic acid + CDP + H+ | cytoplasm | - | A0A3F2Y625_DEKBR | -
nucleoside diphosphate kinase (No1) | ATP + CDP + 1.3323e-07 prot_A0A3F2Y6K5 → ADP + CTP | cytoplasm | - | A0A3F2Y6K5_DEKBR | -
mevalonate kinase (gtp) (No1) | (R)-mevalonate + GTP + 1.9317e-06 prot_A0A3F2Y625 → (R)-5-phosphomevalonic acid + GDP + H+ | cytoplasm | - | A0A3F2Y625_DEKBR | -
mevalonate kinase (UTP) (No1) | (R)-mevalonate + UTP + 1.9317e-06 prot_A0A3F2Y625 → (R)-5-phosphomevalonic acid + H+ + UDP | cytoplasm | - | A0A3F2Y625_DEKBR | -
acetyl-CoA C-acetyltransferase (reversible) | acetoacetyl-CoA + CoA → 2 acetyl-CoA | cytoplasm | 2.3.1.9 | A0A3F2Y8B3_DEKBR | -
acetyl-CoA carboxylase, reaction | acetyl-CoA + ATP + bicarbonate → ADP + H+ + malonyl-CoA + phosphate | cytoplasm | 6.3.4.14 | A0A3F2Y9Z9_DEKBR and A0A3F2Y206_DEKBR | -
malate synthase (No1) | acetyl-CoA + glyoxylate + H2O + 1.7253e-06 prot_A0A3F2Y4H1 → (S)-malate + CoA + H+ | cytoplasm | - | A0A3F2Y4H1_DEKBR | -
acetyl-CoA synthetase (No2) | pmet_r_0112 + 2.9551e-08 prot_A0A3F2Y4B7 → acetyl-CoA + AMP + diphosphate | cytoplasm | - | A0A3F2Y4B7_DEKBR | -
2-deoxy-D-arabino-heptulosonate 7-phosphate synthetase | D-erythrose 4-phosphate + H2O + phosphoenolpyruvate → 7-phospho-2-dehydro-3-deoxy-D-arabino-heptonic acid + phosphate | mitochondrion | 2.5.1.54 | Dekkera_bruxellensis@Seq_293 or Dekkera_bruxellensis@Seq_556 | -
4-hydroxy-L-threonine synthase | 4-(phosphonooxy)-L-threonine + H2O → 4-hydroxy-L-threonine + phosphate | cytoplasm | 4.2.3.1 | Dekkera_bruxellensis@Seq_5182 | -
acetyl-CoA C-acyltransferase (palmitoyl-CoA) | 3-oxooctadecanoyl-CoA + CoA → acetyl-CoA + palmitoyl-CoA | peroxisome | 2.3.1.16 | A0A3F2Y7V7_DEKBR | -
citrate synthase, peroxisomal | acetyl-CoA + H2O + oxaloacetate → citrate + CoA + H+ | peroxisome | 2.3.3.16 | A0A3F2Y8C1_DEKBR | -

Subsystem: Biosynthesis of secondary metabolites